# Inositol phosphate metabolism - Cryptococcus depauperatus
KEGG pathway cdep00562
Organism: Cryptococcus depauperatus (Eukaryotes > Fungi > Basidiomycetes > Tremellomycetes)
Projected from a reference pathway through KEGG orthologs, so not all of it need apply to this organism.
Class: Metabolism > Carbohydrate metabolism

Inositol phosphate metabolism, PI=> PIP2 => Ins(1,4,5)P3 => Ins(1,3,4,5)P4 (module M00130, partly present)
1) 1-Phosphatidyl-D-myo-inositol => 1-Phosphatidyl-1D-myo-inositol 4-phosphate. ATP + 1-Phosphatidyl-D-myo-inositol <=> ADP + 1-Phosphatidyl-1D-myo-inositol 4-phosphate (R03361, EC 2.7.1.67). Catalysed by phosphatidylinositol 4-kinase A: L203_106098 (91090306); phosphatidylinositol 4-kinase B: L203_101307 (91085520).
2) 1-Phosphatidyl-1D-myo-inositol 4-phosphate => 1-Phosphatidyl-D-myo-inositol 4,5-bisphosphate. ATP + 1-Phosphatidyl-1D-myo-inositol 4-phosphate <=> ADP + 1-Phosphatidyl-D-myo-inositol 4,5-bisphosphate (R03469, EC 2.7.1.68). Catalysed by 1-phosphatidylinositol-4-phosphate 5-kinase: L203_103655 (91087865).
3) 1-Phosphatidyl-D-myo-inositol 4,5-bisphosphate => D-myo-Inositol 1,4,5-trisphosphate. 1-Phosphatidyl-D-myo-inositol 4,5-bisphosphate + H2O <=> D-myo-Inositol 1,4,5-trisphosphate + 1,2-Diacyl-sn-glycerol (R03435, EC 3.1.4.11). Catalysed by phosphatidylinositol phospholipase C, delta: L203_105558 (91089767).
4) D-myo-Inositol 1,4,5-trisphosphate => 1D-myo-Inositol 1,3,4,5-tetrakisphosphate. Reaction R03433. No gene is listed for this step.

Further reactions
  1D-myo-Inositol 3-phosphate => myo-Inositol. 1D-myo-Inositol 3-phosphate + H2O <=> myo-Inositol + Orthophosphate (R01187, EC 3.1.3.25). Catalysed by myo-inositol-1(or 4)-monophosphatase: L203_105034 (91089243).
  1D-myo-Inositol 1,3,4,6-tetrakisphosphate => 1D-myo-Inositol 1,3,4,5,6-pentakisphosphate. ATP + 1D-myo-Inositol 1,3,4,6-tetrakisphosphate <=> ADP + 1D-myo-Inositol 1,3,4,5,6-pentakisphosphate (R03478, EC 2.7.1.140). Catalysed by inositol-polyphosphate multikinase: L203_101023 (91085237), L203_106435 (91090643).
  1-Phosphatidyl-D-myo-inositol => Inositol 1-phosphate. 1-Phosphatidyl-D-myo-inositol + H2O <=> Inositol 1-phosphate + 1,2-Diacyl-sn-glycerol (R03332, EC 3.1.4.11, 4.6.1.13). Catalysed by 1-phosphatidylinositol phosphodiesterase: L203_100750 (91084964); phosphatidylinositol phospholipase C, delta: L203_105558.
  Inositol 1-phosphate => myo-Inositol. Inositol 1-phosphate + H2O <=> myo-Inositol + Orthophosphate (R01185, EC 3.1.3.25). Catalysed by myo-inositol-1(or 4)-monophosphatase: L203_105034.
  3-Oxopropanoate => Acetyl-CoA. 3-Oxopropanoate + CoA + NAD+ <=> Acetyl-CoA + CO2 + NADH + H+ (R00705, EC 1.2.1.18, 1.2.1.27). Catalysed by malonate-semialdehyde dehydrogenase (acetylating) / methylmalonate-semialdehyde dehydrogenase: L203_106114 (91090322).
  3-Oxopropanoate => Acetyl-CoA. 3-Oxopropanoate + CoA + NADP+ <=> Acetyl-CoA + CO2 + NADPH + H+ (R00706, EC 1.2.1.18). Catalysed by malonate-semialdehyde dehydrogenase (acetylating) / methylmalonate-semialdehyde dehydrogenase: L203_106114.
  Glycerone phosphate => D-Glyceraldehyde 3-phosphate. D-Glyceraldehyde 3-phosphate <=> Glycerone phosphate (R01015, EC 5.3.1.1). Catalysed by triosephosphate isomerase (TIM): L203_105400 (91089609).
  myo-Inositol => D-Glucuronate. myo-Inositol + Oxygen <=> D-Glucuronate + H2O (R01184, EC 1.13.99.1). Catalysed by inositol oxygenase: L203_106411 (91090619).
  myo-Inositol => 1-Phosphatidyl-D-myo-inositol. CDP-diacylglycerol + myo-Inositol <=> CMP + 1-Phosphatidyl-D-myo-inositol (R01802, EC 2.7.8.11). Catalysed by CDP-diacylglycerol--inositol 3-phosphatidyltransferase: L203_102322 (91086534).
  1-Phosphatidyl-D-myo-inositol => 1-Phosphatidyl-1D-myo-inositol 3-phosphate. ATP + 1-Phosphatidyl-D-myo-inositol <=> ADP + 1-Phosphatidyl-1D-myo-inositol 3-phosphate (R03362, EC 2.7.1.137). Catalysed by phosphatidylinositol 3-kinase: L203_101971 (91086183).
  1-Phosphatidyl-1D-myo-inositol 3-phosphate => 1-Phosphatidyl-D-myo-inositol. 1-Phosphatidyl-1D-myo-inositol 3-phosphate + H2O <=> 1-Phosphatidyl-D-myo-inositol + Orthophosphate (R03363, EC 3.1.3.67). Catalysed by phosphatidylinositol-3,4,5-trisphosphate 3-phosphatase and dual-specificity protein phosphatase PTEN: L203_102442 (91086654).
  Phosphatidylinositol-3,4,5-trisphosphate => 1-Phosphatidyl-D-myo-inositol 4,5-bisphosphate. Phosphatidylinositol-3,4,5-trisphosphate + H2O <=> 1-Phosphatidyl-D-myo-inositol 4,5-bisphosphate + Orthophosphate (R04513, EC 3.1.3.67). Catalysed by phosphatidylinositol-3,4,5-trisphosphate 3-phosphatase and dual-specificity protein phosphatase PTEN: L203_102442.
  1-Phosphatidyl-D-myo-inositol 4,5-bisphosphate => 1-Phosphatidyl-1D-myo-inositol 4-phosphate. 1-Phosphatidyl-D-myo-inositol 4,5-bisphosphate + H2O <=> 1-Phosphatidyl-1D-myo-inositol 4-phosphate + Orthophosphate (R04404, EC 3.1.3.36). Catalysed by inositol polyphosphate 5-phosphatase INPP5B/F: L203_105322 (91089531); synaptojanin: L203_105979 (91090187).
  1-Phosphatidyl-1D-myo-inositol 3-phosphate => 1-Phosphatidyl-1D-myo-inositol 3,5-bisphosphate. ATP + 1-Phosphatidyl-1D-myo-inositol 3-phosphate <=> ADP + 1-Phosphatidyl-1D-myo-inositol 3,5-bisphosphate (R05802, EC 2.7.1.150). Catalysed by 1-phosphatidylinositol-3-phosphate 5-kinase: L203_100217 (91084433), L203_104263 (91088473).
  1-Phosphatidyl-1D-myo-inositol 3,5-bisphosphate => 1-Phosphatidyl-1D-myo-inositol 5-phosphate. 1-Phosphatidyl-1D-myo-inositol 3,5-bisphosphate + H2O <=> 1-Phosphatidyl-1D-myo-inositol 5-phosphate + Orthophosphate (R10928, EC 3.1.3.95). Catalysed by myotubularin-related protein 6/7/8: L203_103651 (91087861).
  Phosphatidylinositol-3,4,5-trisphosphate => 1-Phosphatidyl-1D-myo-inositol 3,4-bisphosphate. Phosphatidylinositol-3,4,5-trisphosphate + H2O <=> 1-Phosphatidyl-1D-myo-inositol 3,4-bisphosphate + Orthophosphate (R09827, EC 3.1.3.36). Catalysed by inositol polyphosphate 5-phosphatase INPP5B/F: L203_105322; synaptojanin: L203_105979.
  1-Phosphatidyl-1D-myo-inositol 3,5-bisphosphate => 1-Phosphatidyl-1D-myo-inositol 3-phosphate. 1-Phosphatidyl-1D-myo-inositol 3,5-bisphosphate + H2O <=> 1-Phosphatidyl-1D-myo-inositol 3-phosphate + Orthophosphate (R12124, EC 3.1.3.-). Catalysed by phosphatidylinositol 3,5-bisphosphate 5-phosphatase: L203_102097 (91086309).
  1-Phosphatidyl-1D-myo-inositol 4-phosphate => 1-Phosphatidyl-D-myo-inositol. 1-Phosphatidyl-1D-myo-inositol 4-phosphate + H2O <=> 1-Phosphatidyl-D-myo-inositol + Orthophosphate (R11680, EC 3.1.3.-). Catalysed by phosphatidylinositol 4-phosphatase: L203_100308 (91084524); phosphatidylinositol 4-phosphatase: L203_104288 (91088498).
  myo-Inositol 4-phosphate => myo-Inositol. myo-Inositol 4-phosphate + H2O <=> myo-Inositol + Orthophosphate (R01186, EC 3.1.3.25). Catalysed by myo-inositol-1(or 4)-monophosphatase: L203_105034.
  D-myo-Inositol 1,4,5-trisphosphate => 1D-myo-Inositol 1,4,5,6-tetrakisphosphate. ATP + D-myo-Inositol 1,4,5-trisphosphate <=> ADP + 1D-myo-Inositol 1,4,5,6-tetrakisphosphate (R05800, EC 2.7.1.151). Catalysed by inositol-polyphosphate multikinase: L203_101023, L203_106435.
  1D-myo-Inositol 1,4,5,6-tetrakisphosphate => 1D-myo-Inositol 1,3,4,5,6-pentakisphosphate. ATP + 1D-myo-Inositol 1,4,5,6-tetrakisphosphate <=> ADP + 1D-myo-Inositol 1,3,4,5,6-pentakisphosphate (R05801, EC 2.7.1.151). Catalysed by inositol-polyphosphate multikinase: L203_101023, L203_106435.
  Phytic acid => 1-Diphosinositol pentakisphosphate. ATP + Phytic acid <=> ADP + 1-Diphosinositol pentakisphosphate (R05799, EC 2.7.4.24). Catalysed by inositol-hexakisphosphate/diphosphoinositol-pentakisphosphate 1-kinase: L203_101029 (91085243).
  1-Diphosinositol pentakisphosphate => 1D-myo-Inositol 1,5-bis(diphosphate) 2,3,4,6-tetrakisphosphate. ATP + 1-Diphosinositol pentakisphosphate <=> ADP + 1D-myo-Inositol 1,5-bis(diphosphate) 2,3,4,6-tetrakisphosphate (R10548, EC 2.7.4.21). Catalysed by inositol-hexakisphosphate 5-kinase: L203_100783 (91084997).
  Phytic acid => 5-PP-InsP5. ATP + Phytic acid <=> ADP + 5-PP-InsP5 (R09087, EC 2.7.4.21). Catalysed by inositol-hexakisphosphate 5-kinase: L203_100783.
  5-PP-InsP5 => 1D-myo-Inositol 1,5-bis(diphosphate) 2,3,4,6-tetrakisphosphate. ATP + 5-PP-InsP5 <=> ADP + 1D-myo-Inositol 1,5-bis(diphosphate) 2,3,4,6-tetrakisphosphate (R08964, EC 2.7.4.24). Catalysed by inositol-hexakisphosphate/diphosphoinositol-pentakisphosphate 1-kinase: L203_101029.
  D-Glucose 6-phosphate <=> 1D-myo-Inositol 3-phosphate (R07324, EC 5.5.1.4). Catalysed by myo-inositol-1-phosphate synthase: L203_106000 (91090208).
